Teichoic acid biosynthesis - Amycolatopsis mongoliensis
KEGG pathway amog00552
Organism: Amycolatopsis mongoliensis (Prokaryotes > Bacteria > Actinomycetota > Amycolatopsis)
The steps and any description are KEGG's general ones. This genome's genes are matched to them by orthology.
Class: Metabolism > Glycan biosynthesis and metabolism

## Reactions
* di-trans,poly-cis-Undecaprenyl diphosphate => di-trans,poly-cis-Undecaprenyl phosphate. di-trans,poly-cis-Undecaprenyl diphosphate + H2O <=> di-trans,poly-cis-Undecaprenyl phosphate + Orthophosphate (R05627, EC 3.6.1.27). Catalysed by undecaprenyl-diphosphatase: QRX60_05260, QRX60_37705.
* UDP-N-acetyl-D-glucosamine + di-trans,poly-cis-Undecaprenyl phosphate => N-Acetyl-alpha-D-glucosaminyl-diphospho-ditrans,octacis-undecaprenol. UDP-N-acetyl-D-glucosamine + di-trans,poly-cis-Undecaprenyl phosphate <=> N-Acetyl-alpha-D-glucosaminyl-diphospho-ditrans,octacis-undecaprenol + UMP (R12859, EC 2.7.8.33). Catalysed by UDP-GlcNAc:undecaprenyl-phosphate/decaprenyl-phosphate GlcNAc-1-phosphate transferase: QRX60_20550.
